Cationic antimicrobial peptide (CAMP) resistance - Delftia lacustris
KEGG pathway dla01503
Organism: Delftia lacustris (Prokaryotes > Bacteria > Betaproteobacteria > Delftia)
Genes are placed on KEGG's reference pathway by orthology. The organism may not use every step.
Class: Human Diseases > Drug resistance: antimicrobial

## Interactions and regulation (reference wiring, genes placed by orthology)
* Key: -> activation, -| inhibition, => induced expression, =| repressed expression, --- binding, -+- dissociation, ..> indirect effect, -/- lost interaction, ... state change.
* I6G47_04370 [acrA]/I6G47_06825 [acrA]/I6G47_24495 [acrA] --- I6G47_04365 [acrB]/I6G47_06820 [acrB]/I6G47_24490 [acrB]
* the complex of I6G47_04370 [acrA]/I6G47_06825 [acrA]/I6G47_24495 [acrA] + I6G47_04365 [acrB]/I6G47_06820 [acrB]/I6G47_24490 [acrB] --- I6G47_01595 [tolC]/I6G47_04350 [tolC]
* lpxA -> KDO2-lipid A
* I6G47_09000 [dltC] --- D-Alanine

## Genes
* I6G47_15685: phosphoethanolamine--lipid A transferase [K03760; EC 2.7.8.43]
* I6G47_18855: phosphoethanolamine--lipid A transferase [K03760; EC 2.7.8.43]
* I6G47_30390: N-acetylmuramoyl-L-alanine amidase [K01448; EC 3.5.1.28]
* I6G47_16655: Do family serine endopeptidase [K04771; EC 3.4.21.107]
* I6G47_29695: DegQ family serine endoprotease [K04771; EC 3.4.21.107]
* I6G47_21310: thiol:disulfide interchange protein DsbA/DsbL [K03673; EC 1.8.4.15]
* I6G47_32510: hypothetical protein [K03673; EC 1.8.4.15]
* I6G47_11685: peptidyl-prolyl cis-trans isomerase [K03767; EC 5.2.1.8]
* I6G47_04370: efflux RND transporter periplasmic adaptor subunit [K03585]
* I6G47_06825: efflux RND transporter periplasmic adaptor subunit [K03585]
* I6G47_24495: efflux RND transporter periplasmic adaptor subunit [K03585]
* I6G47_04365: efflux RND transporter permease subunit [K18138]
* I6G47_06820: multidrug efflux RND transporter permease subunit [K18138]
* I6G47_24490: multidrug efflux RND transporter permease subunit [K18138]
* I6G47_01595: TolC family protein [K12340]
* I6G47_04350: TolC family outer membrane protein [K12340]
* lpxA (I6G47_31395): acyl-ACP--UDP-N-acetylglucosamine O-acyltransferase [K00677; EC 2.3.1.129]
* I6G47_09005: AMP-binding protein [K03367; EC 6.1.1.13]
* I6G47_09000: acyl carrier protein [K14188; EC 6.1.1.13]
